EMBL GEMs Micromonospora purpureochromogenes DSM 43821, a genome-scale metabolic model of Micromonospora purpureochromogenes DSM 43821: subsystems with one or two reactions
The model file names no subsystems; reactions are grouped by the subsystem or pathway that their identifiers have in BiGG, VMH, KEGG or MetaCyc, so a group may be only a fragment of its pathway.

- ATP + 2 H+ + 2-Dehydro-D-gluconate -> ADP + 6-Phospho-2-dehydro-D-gluconate in the cytosol. Dehydrogluconokinase (EC 2.7.1.13), encoded by WP_088961906.1.
- NADPH + 6-Phospho-2-dehydro-D-gluconate <-> 6-Phospho-D-gluconate + 2 H+ + NADP+ in the cytosol. Phosphogluconate 2 dehydrogenase (EC 1.1.1.43), encoded by WP_088964339.1.
Subsystem: Glycolysis

- CoA + 3-Oxoadipyl-CoA -> Acetyl-CoA + Succinyl-CoA in the cytosol. 3-oxoadipyl-CoA thiolase (EC 2.3.1.174), encoded by WP_088963443.1 or WP_088963925.1.
Subsystem: Benzoate degradation

- 4-Aminobutanal + H2O + NADP+ -> 4-Aminobutanoate + 2 H+ + NADPH in the cytosol. 4-Aminobutyraldehyde:NAD+ oxidoreductase (EC 1.2.1.3), encoded by WP_088963866.1.
Subsystem: Urea cycle and metabolism of amino groups

- N-Acetyl-D-glucosamine 6-phosphate <-> N-Acetyl-D-glucosamine 1-phosphate in the cytosol. Phosphoacetylglucosamine mutase (EC 5.4.2.3), encoded by WP_088960298.1.
Subsystem: Aminosugars metabolism

- DAMP + DATP <-> 2 DADP in the cytosol. Adenylate kinase (d form), encoded by WP_088960266.1.
- ATP + H+ + Sulfate -> Adenosine 5'-phosphosulfate + Diphosphate in the cytosol. Sulfate adenylyltransferase (EC 2.7.7.4), encoded by WP_088964059.1 and WP_088964060.1.
Subsystem: Nucleotides

- Adenosine + GTP -> AMP + GDP + H+ in the cytosol. Adenosine kinase, encoded by WP_088961032.1.
- Adenosine + DGTP -> AMP + DGDP + H+ in the cytosol. Adenosine kinase, encoded by WP_088961032.1.
Subsystem: Purine synthesis

- Acetamide [extracellular space] <-> Acetamide [cytosol]. Acetamide transport, extracellular, no gene assigned.
Subsystem: Transport of unknown mechanism

- 5-amino-1-(5-phospho-D-ribosyl)imidazole + 2 H+ -> 4-Amino-5-hydroxymethyl-2-methylpyrimidine + Glycolaldehyde + Phosphate in the cytosol. 4 amino 5 hydroxymethyl 2 methylpyrimidine synthetase, encoded by WP_088960279.1.
Subsystem: Thiamine metabolism

- 5-amino-1-(5-phospho-D-ribosyl)imidazole + H2O -> 4-Amino-5-hydroxymethyl-2-methylpyrimidine + Glycolaldehyde + 0.5 O2 + Phosphate in the cytosol. 4 amino 5 hydroxymethyl 2 methylpyrimidine synthetase, encoded by WP_088960279.1.
Subsystem: Coenzymes and prosthetic groups

- 5-amino-1-(5-phospho-D-ribosyl)imidazole + CO2 <-> 5-amino-1-(5-phospho-D-ribosyl)imidazole-4-carboxylate + H+ in the cytosol. Phosphoribosylaminoimidazole carboxylase (EC 4.1.1.21), encoded by (WP_088963850.1 and WP_088963899.1) or (WP_088963898.1 and WP_088963899.1).
Subsystem: IMP Biosynthesis

- D-Glyceraldehyde + H+ + NADPH -> Glycerol + NADP+ in the cytosol. Alcohol dehydrogenase  glycerol  NADP (EC 1.1.1.72), encoded by WP_088962359.1 or WP_088962826.1.
- D-Glyceraldehyde + H2O + NAD+ -> (R)-Glycerate + 2 H+ + NADH in the cytosol. D-Glyceraldehyde dehydrogenase (EC 1.2.1.3), encoded by WP_088963866.1 or WP_088964877.1.
Subsystem: Glycerolipid metabolism

- Allantoin [extracellular space] + H+ [extracellular space] <-> Allantoin [cytosol] + H+ [cytosol]. Allantoin transport in via proton symport, encoded by WP_088961953.1.
- ATP + IDP -> ADP + ITP in the cytosol. Nucleoside diphosphate kinase  ATPIDP (EC 2.7.4.6), encoded by WP_088960739.1.
Subsystem: Purine metabolism

- H2O + Acetamide -> Acetate + Ammonium in the cytosol. Amidase (EC 3.5.1.4), encoded by WP_088963909.1.
- Choline + NAD+ -> Betaine aldehyde + H+ + NADH in the cytosol. Choline dehydrogenase (EC 1.1.1.1), encoded by WP_088959412.1.
Subsystem: Other Amino Acid Metabolism

- 2-Demethylmenaquinone 8 + S-Adenosyl-L-methionine + H+ -> S-Adenosyl-L-homocysteine + Menaquinol 8 in the cytosol. S-adenosylmethione:2-demthylmenaquinone methyltransferase (menaquinone 8), encoded by WP_088959281.1.
Subsystem: Ubiquinone Biosynthesis

- 199 H2O + Amylose (n=300 repeat units, alpha-1,4-glc) -> 100 D-Glucose + 100 Maltose in the extracellular space. Amylose hydrolysis by alpha-1,4-amylase, encoded by WP_088962943.1.
Subsystem: Starch metabolism

- L-Arginine + H2O -> Ornithine + Urea in the cytosol. Arginase (EC 3.5.3.1), encoded by WP_088962429.1.
Subsystem: Urea cycle/amino group metabolism

- Betaine aldehyde + H2O + NAD+ -> Glycine betaine + 2 H+ + NADH in the cytosol. Betaine-aldehyde dehydrogenase (EC 1.2.1.8), encoded by WP_088962853.1 or WP_088963260.1.
- Glycine + H+ + Lipoylprotein -> CO2 + S Aminomethyldihydrolipoylprotein in the cytosol. Glycine-cleavage complex (EC 1.4.4.2), encoded by WP_088962149.1.
Subsystem: Glycine, serine and threonine metabolism

- Betaine aldehyde + H2O + NADP+ -> Glycine betaine + 2 H+ + NADPH in the cytosol. Betaine-aldehyde dehydrogenase (EC 1.2.1.8), encoded by WP_088962853.1 or WP_088963260.1.
Subsystem: Alternate Carbon and Nitrogen source, Amines and Polyamines Metabolism

- NAD+ + R R 2 3 Butanediol <-> H+ + NADH + R Acetoin in the cytosol. R R  butanediol dehydrogenase (EC 1.1.1.4), encoded by WP_088962490.1.
- CO2 + H2O <-> H+ + Bicarbonate in the cytosol. HCO3 equilibration reaction (EC 4.2.1.1), encoded by WP_088964206.1 (can also be spontaneous).
Subsystem: Butanoate metabolism

- 2 H2O + Cyanophycin (multi-Larginyl-poli [L--aspartic acid]) polimer (n+2) -> L-Arginine + L-Aspartate + Cyanophycin (multi-Larginyl-poli [L--aspartic acid]) polimer (n) in the cytosol. Cyanophycinase, encoded by WP_088961504.1.
- L-Arginine + L-Aspartate + 2 ATP + Cyanophycin (multi-Larginyl-poli [L--aspartic acid]) polimer (n) -> 2 ADP + 2 H+ + 2 Phosphate + Cyanophycin (multi-Larginyl-poli [L--aspartic acid]) polimer (n+2) in the cytosol. Cyanophycin sinthetase, encoded by WP_088961505.1.
Subsystem: cyanophycin metabolism

- 2-Dehydro-3-deoxy-D-gluconate [extracellular space] + H+ [extracellular space] <-> 2-Dehydro-3-deoxy-D-gluconate [cytosol] + H+ [cytosol]. 2-dehydro-3-deoxy-D-gluconate transport via proton symport, reversible, no gene assigned.
Subsystem: Secondary transporters

- Dihydroneopterin -> Glycolaldehyde + 2 Amino 4 hydroxy 6 hydroxymethyl 7 8 dihydropteridine in the cytosol. Dihydroneopterin aldolase, no gene assigned.
Subsystem: Folate biosynthesis

- (S)-Dihydroorotate + Menaquinone 6 <-> Orotate + Menaquinol 6 in the cytosol. DHORD3 (EC 1.3.3.1), encoded by WP_088962725.1.
Subsystem: UTP/CTP de novo Synthesis

- GTP + 3 H2O -> Formate + 2 H+ + Diphosphate + 2 5 Diamino 6 hydroxy 4 5 phosphoribosylamino pyrimidine in the cytosol. GTP cyclohydrolase II, encoded by WP_088961566.1 or WP_088962705.1.
- H+ + H2O + 2 5 Diamino 6 hydroxy 4 5 phosphoribosylamino pyrimidine -> 5-Amino-6-(5'-phosphoribosylamino)uracil + Ammonium in the cytosol. Diaminohydroxyphosphoribosylaminopyrimidine deaminase, encoded by WP_088962709.1 or WP_088963046.1.
Subsystem: Riboflavin metabolism

- 3 H+ + Malonyl-[acyl-carrier protein] + 2 NADPH + Octadecanoyl-ACP (n-C18:0ACP) -> Acyl carrier protein + CO2 + H2O + 2 NADP+ + Eicosanoyl-ACP (n-C20:0) in the cytosol. Fatty acid biosynthesis (n-C20:0), no gene assigned.
Subsystem: Fatty acid synthesis

- CO2 + H+ + Ferredoxin (reduced form 4:2) -> Formate + Ferredoxin (oxidized form 4:2) in the cytosol. Formate Dehydrogenase(Ferredoxin dependent), encoded by WP_088962038.1.
Subsystem: Wood Ljungadhl Pathway

- 2 Flavodoxin semi oxidized + NADPH -> 2 Flavodoxin reduced + H+ + NADP+ in the cytosol. Flavodoxin reductase (NADPH), no gene assigned.
Subsystem: Iron uptake and metabolism

- 2 Flavodoxin reduced + H+ + NADH + 2 NADP+ <-> 2 Flavodoxin semi oxidized + NAD+ + 2 NADPH in the cytosol. Flavodoxin : nadp reductase, no gene assigned.
- 3 H+ [cytosol] + NADH [cytosol] + Ubiquinone [cytosol] -> NAD+ [cytosol] + 2 H+ [extracellular space] + Ubiquinol [cytosol]. NADH dehydrogenase, encoded by WP_088960894.1.
Subsystem: Energy Metabolism

- H+ + NADP+ + 2 Reduced ferredoxin <-> NADPH + 2 Oxidized ferredoxin in the cytosol. Ferredoxin---NADP+ reductase (EC 1.18.1.2), no gene assigned.
Subsystem: Photosynthesis

- NADP+ + Reduced ferredoxin <-> H+ + NADPH + Oxidized ferredoxin in the cytosol. FRDO (EC 1.18.1.2), encoded by WP_088964139.1 and WP_088964140.1.
- D-Lactate + Menaquinone 6 -> Pyruvate + Menaquinol 6 in the cytosol. LDH D1, no gene assigned.
Subsystem: Respiratory chain

- 5,6,7,8-Tetrahydrofolate + S Aminomethyldihydrolipoylprotein -> 5,10-Methylenetetrahydrofolate + Ammonium + Dihydrolipolprotein in the cytosol. Glycine cleavage complex (EC 2.1.2.10), encoded by WP_088961019.1.
Subsystem: One carbon pool by folate

- 3 H2O + Beta-1,3/1,4-glucan (Barley, n=4, Glc beta1->3,4 Glc) -> 4 D-Glucose in the cytosol. Glucan hydrolysis by beta-1,4- and beta-1,3 glucosidase, encoded by WP_088961985.1 or WP_088962035.1.
- 5 H2O + Beta-1,3/1,4-glucan (Barley, n=6, Glc beta1->3,4 Glc) -> 6 D-Glucose in the cytosol. Glucan hydrolysis by beta-1,4- and beta-1,3 glucosidase, encoded by WP_088961985.1 or WP_088962035.1.
Subsystem: Glucan Metabolism

- Glycolate + O2 -> Glyoxylate + Hydrogen peroxide in the cytosol. Glycolate oxidase (EC 1.1.3.15), encoded by WP_088960051.1 or WP_088961467.1.
- Glyoxylate + H2O + NAD+ -> 2 H+ + NADH + Oxalate in the cytosol. Glyoxylate oxidase, encoded by WP_088963866.1 or WP_088964877.1.
Subsystem: Glyoxylate and dicarboxylate metabolism

- ATP + (R)-Glycerate -> 3-Phospho-D-glycerate + ADP + H+ in the cytosol. Glycerate kinase (EC 2.7.1.31), encoded by WP_088961030.1.
- Glyoxylate + H+ + NADH -> Glycolate + NAD+ in the cytosol. Glycolate dehydrogenase (NAD) (EC 1.1.1.79), encoded by WP_088961948.1.
Subsystem: Glyoxylate Metabolism

- 1124 H2O + Glycogen (n=1500 repeat units) (glc alpha 1,4/6 glc) -> 750 D-Glucose + 375 Maltose in the extracellular space. Glycogen hydrolysis by samylases, encoded by WP_088962943.1.
Subsystem: Glycogen Metabolism

- (R)-S-Lactoylglutathione <-> Reduced glutathione + Methylglyoxal in the cytosol. Glyoxalase I; Ni-dependent (EC 4.4.1.5), encoded by WP_088963208.1.
Subsystem: Calvin cycle/Pentose phosphate pathway

- Hydroxymethylglutaryl CoA -> Acetoacetate + Acetyl-CoA in the cytosol. Hydroxymethylglutaryl-CoA lyase (EC 4.1.3.4), encoded by WP_088959620.1.
Subsystem: Terpenoid backbone biosynthesis

- Potassium [cytosol] + H+ [extracellular space] -> H+ [cytosol] + Potassium [extracellular space]. Potassium transport out via proton antiport, encoded by WP_088959528.1 or WP_088963373.1 or WP_088963376.1 or WP_088963377.1 or WP_088963378.1.
- Nitrite [cytosol] -> Nitrite [extracellular space]. Nitrite transport, extracellular, encoded by WP_088960297.1.
Subsystem: Channel-type facilitator

- H2O + Laminaribiose -> 2 D-Glucose in the cytosol. Laminaribiase, encoded by WP_088961985.1.
- 14 H2O + Laminarin (n=30 repeat units, beta -1,3 glc) -> 15 Laminaribiose in the extracellular space. Laminarinase (extracellular), encoded by WP_088962035.1.
Subsystem: Laminarine Metabolism

- GTP + H+ + D-Mannose 1-phosphate -> GDP-D-mannose + Diphosphate in the cytosol. Mannose 1 phosphate guanylyltransferase (EC 2.7.7.13), encoded by WP_088964498.1.
Subsystem: Fructose and mannose metabolism

- D-Glucose 6-phosphate -> 1D-myo-Inositol 1-phosphate in the cytosol. Myo Inositol 1 phosphate synthase (EC 5.5.1.4), encoded by WP_088959692.1 or WP_088960844.1.
Subsystem: Inositol phosphate metabolism

- CoA + NAD+ + Propanal <-> H+ + NADH + Propanoyl-CoA in the cytosol. Methylmalonate-semialdehyde dehydrogenase (propanol) (EC 1.2.1.87), encoded by WP_088961956.1.
Subsystem: 1 2 Propanediol Catabolism

- CoA + Malonate semialdehyde + NAD+ -> Acetyl-CoA + CO2 + NADH in the cytosol. Methylmalonate-semialdehyde dehydrogenase (malonic semialdehyde) (EC 1.2.1.27), encoded by WP_088961956.1.
Subsystem: Inositol Metabolism

- Maltoheptaose -> Maltooligosyltrehalose in the cytosol. MOTS, encoded by WP_088962421.1.
- H2O + Maltooligosyltrehalose -> Maltopentaose + Trehalose in the cytosol. MOTH, encoded by WP_088962420.1.
Subsystem: Sugar Metabolism

- ATP + Deamino-NAD+ + L-Glutamine + H2O -> AMP + L-Glutamate + H+ + NAD+ + Diphosphate in the cytosol. Nicotinate-mononucleotide adenylyltransferase (EC 6.3.5.1), encoded by WP_088960981.1.
- Phosphate + N Ribosylnicotinamide C11H15N2O5 <-> H+ + Nicotinamide + Alpha-D-Ribose 1-phosphate in the cytosol. Purine nucleoside phosphorylase (EC 2.4.2.1), encoded by WP_088959848.1.
Subsystem: NAD Metabolism

- H+ + Nicotinate + 5-Phospho-alpha-D-ribose 1-diphosphate -> Nicotinate D-ribonucleotide + Diphosphate in the cytosol. NAPRTase (EC 2.4.2.11), encoded by WP_088963766.1.
Subsystem: Nicotinate and nicotinamide metabolism

- H+ + Ammonia <-> Ammonium in the cytosol. Ammomnium proton dissociation, spontaneous (no gene).
Subsystem: Other

- ATP + H2O -> ADP + H+ + Phosphate in the cytosol. Nucleoside-triphosphatase (ATP) (EC 3.6.4.9), encoded by WP_088959536.1 or WP_088961233.1 or WP_088962301.1 or WP_088964422.1.
- ATP + H2O -> ADP + H+ + Phosphate in the cytosol. ATP maintenance requirement (EC 3.6.1.15, 3.6.1.3, 3.6.1.5), spontaneous (no gene).
Subsystem: Biomass and maintenance functions

- Nitrate + Reduced thioredoxin -> H2O + Nitrite + Oxidized thioredoxin in the cytosol. NTRARz, encoded by WP_088963567.1.
Subsystem: Nitrite metabolism

- H+ + Oxalate -> CO2 + Formate in the cytosol. Oxalate decarboxylase (EC 4.1.1.2), no gene assigned.
Subsystem: Photorespiration/Glyoxylate Degredation

- Phenylacetic acid [extracellular space] <-> Phenylacetic acid [periplasm]. Phenylacetic acid transport via outer membrane porin, encoded by WP_088962079.1.
Subsystem: Aromatic Acid Breakdown

- H+ + Pyruvate + Lipoamide -> CO2 + S-Acetyldihydrolipoamide in the cytosol. Pyruvate dehydrogenase (lipoamide) (EC 1.2.4.1), encoded by WP_088959543.1 and WP_088961725.1.
- CoA + S-Acetyldihydrolipoamide <-> Acetyl-CoA + Dihydrolipoamide in the cytosol. Pyruvate dehydrogenase (dihydrolipoamide) reversible (EC 2.3.1.12), no gene assigned.
Subsystem: Gluconeogenesis

- ATP + Diphosphate -> ADP + Inorganic triphosphate in the cytosol. Polyphosphate kinase, encoded by WP_088960062.1 or WP_088963547.1.
- ATP + Phosphate -> ADP + Diphosphate in the cytosol. Polyphosphate kinase, encoded by WP_088960062.1.
Subsystem: Respiration

- D-4'-Phosphopantothenate + ATP + L-Cysteine -> N-((R)-4-Phosphopantothenoyl)-L-cysteine + AMP + H+ + Diphosphate in the cytosol. 4'-Phosphopantothenate:L-cysteine ligase (EC 6.3.2.5), encoded by WP_088962720.1.
Subsystem: CoA Biosynthesis

- O2 + Pyridoxine -> Hydrogen peroxide + Pyridoxal in the cytosol. Pyridoxine oxidase (EC 1.4.3.5), encoded by WP_088964243.1.
Subsystem: Vitamin B6 metabolism

- 2 Hydrogen peroxide + Pyridoxamine -> 2 H2O + Ammonium + 0.5 O2 + Pyridoxal in the cytosol. Pyridoxal oxidase (EC 1.4.3.5), encoded by WP_088964243.1.
Subsystem: Pyridoxine Metabolism

- ATP [cytosol] + H2O [cytosol] + Raffinose [extracellular space] -> ADP [cytosol] + H+ [cytosol] + Phosphate [cytosol] + Raffinose [cytosol]. Raffinose transport via ABC system (import), encoded by WP_088962255.1 and WP_088964048.1 and WP_088964049.1.
- ATP [cytosol] + H2O [cytosol] + L-Threonine [extracellular space] -> ADP [cytosol] + H+ [cytosol] + Phosphate [cytosol] + L-Threonine [cytosol]. L-threonine transport via ABC system, encoded by WP_088961202.1 and WP_088961203.1 and WP_088962260.1 and WP_088962787.1 and WP_088964668.1.
Subsystem: ATP-driven transport

- H2O + Raffinose -> D-Fructose + Melibiose in the periplasm. Raffinose hydrolase (EC 3.2.1.26), no gene assigned.
Subsystem: Alternate Carbon source

- Fe2+ + Sirohydrochlorin 2 -> 2 H+ + Siroheme in the cytosol. SHCHF2, encoded by WP_088960691.1.
Subsystem: Cofactor Metabolism

- H+ + NADPH + Succinyl-CoA <-> CoA + NADP+ + Succinic semialdehyde in the cytosol. Succinyl-coA reductase (NADPH) (EC 1.2.1.76), encoded by WP_088964856.1.
Subsystem: Oxidoreduction of electron transfer metabolites

- Hydrogen peroxide + Reduced thioredoxin -> 2 H2O + Oxidized thioredoxin in the cytosol. Hydrogen peroxide reductase (thioredoxin) (EC 1.11.1.16), encoded by (WP_088959679.1 and WP_088963662.1) or (WP_088963662.1 and WP_088964107.1).
Subsystem: Cofactor and Prosthetic Group Metabolism

- 2-Oxoglutarate + L-Tryptophan <-> L-Glutamate + Indolepyruvate in the cytosol. Tryptophan transaminase (EC 2.6.1.27), encoded by WP_088959676.1 or WP_088960412.1 or WP_088964510.1 or WP_088964585.1.
Subsystem: Tryptophan metabolism

- H2O + UDP-N-acetyl-D-glucosamine -> N-Acetyl-D-mannosamine + H+ + UDP in the cytosol. UDP-N-acetyl-D-glucosamine 2-epimerase (Hydrolysis) (EC 5.1.3.7), encoded by WP_088962931.1.
Subsystem: Aminosugar metabolism